Organism: Sus scrofa

Ligands in cell-cell communication lists:
- APOE (Apolipoprotein E): listed by ConnectomeDB2025; inferred from the human pair; PMID 9832610
- DKK1: listed by ConnectomeDB2025; inferred from the human pair; PMID 11448771
- SELENOP: listed by ConnectomeDB2025; inferred from the human pair; PMID 37166989
- SOST: listed by ConnectomeDB2025; inferred from the human pair; PMID 15778503
- TGM2: listed by ConnectomeDB2025; inferred from the human pair; PMID 18405667
- WNT1: listed by ConnectomeDB2025; inferred from the human pair; PMID 11336703, 33545636
- WNT10B: listed by ConnectomeDB2025; inferred from the human pair; PMID 25802278
- WNT16: listed by ConnectomeDB2025; inferred from the human pair; PMID 26861315
- WNT2: listed by ConnectomeDB2025; inferred from the human pair; PMID 33545636
- WNT3: listed by ConnectomeDB2025; inferred from the human pair; PMID 33236989
- WNT3A: listed by ConnectomeDB2025; inferred from the human pair; PMID 11336703
- WNT4: listed by ConnectomeDB2025; inferred from the human pair; PMID 31216173
- WNT5A: listed by ConnectomeDB2025; inferred from the human pair; PMID 35295855
- WNT7A: listed by ConnectomeDB2025; inferred from the human pair; PMID 30304675
- WNT7B: listed by ConnectomeDB2025; inferred from the human pair; PMID 15923619, 33545636
- WNT9A: listed by ConnectomeDB2025; inferred from the human pair; PMID 33545636
- WNT9B: listed by ConnectomeDB2025; inferred from the human pair; PMID 22433869

Receptor: LRP5